# Pyrimidine metabolism - Herbiconiux salviae
KEGG pathway hea00240
Organism: Herbiconiux salviae (Prokaryotes > Bacteria > Actinomycetota > Herbiconiux)
The steps and any description are KEGG's general ones. This genome's genes are matched to them by orthology.
Class: Metabolism > Nucleotide metabolism

Pyrimidine deoxyribonucleotide biosynthesis, UDP => dTTP (module M00938, complete in this genome):
1) UDP => dUDP. dUDP + Thioredoxin disulfide + H2O <=> Thioredoxin + UDP (R02018, EC 1.17.4.1). Catalysed by ribonucleoside-diphosphate reductase alpha chain: nrdE (HL652_14250); ribonucleoside-diphosphate reductase beta chain: nrdF (HL652_14245).
2) dUDP <=> dUTP. ATP + dUDP <=> ADP + dUTP (R02331, EC 2.7.4.6). Catalysed by nucleoside-diphosphate kinase: ndk (HL652_06370).
3) dUTP => dUMP. dUTP + H2O <=> dUMP + Diphosphate (R02100, EC 3.6.1.23). Catalysed by dUTP diphosphatase: dut (HL652_08425).
4) dUMP => dTMP. dUMP + 5,10-Methylenetetrahydrofolate <=> Dihydrofolate + dTMP (R02101, EC 2.1.1.45). Catalysed by thymidylate synthase: HL652_00985.
5) dTMP => dTDP. ATP + dTMP <=> ADP + dTDP (R02094, EC 2.7.4.9). Catalysed by dTMP kinase: HL652_13370.
6) dTDP <=> dTTP. ATP + dTDP <=> ADP + dTTP (R02093, EC 2.7.4.6). Catalysed by nucleoside-diphosphate kinase: ndk.

Pyrimidine ribonucleotide biosynthesis, UMP => UDP/UTP,CDP/CTP (module M00052, complete in this genome):
1) UMP <=> UDP. ATP + UMP <=> ADP + UDP (R00158, EC 2.7.4.22). Catalysed by uridylate kinase: HL652_03945.
2) UDP <=> UTP. ATP + UDP <=> ADP + UTP (R00156, EC 2.7.4.6). Catalysed by nucleoside-diphosphate kinase: ndk.
3) UTP => CTP. ATP + UTP + Ammonia <=> ADP + Orthophosphate + CTP (R00571, EC 6.3.4.2). Catalysed by CTP synthase: HL652_05130. Alternatively: ATP + UTP + L-Glutamine + H2O <=> ADP + Orthophosphate + CTP + L-Glutamate (R00573, EC 6.3.4.2). Catalysed by CTP synthase: HL652_05130.
4) CTP <=> CDP. ATP + CDP <=> ADP + CTP (R00570, EC 2.7.4.6). Catalysed by nucleoside-diphosphate kinase: ndk.

Deoxyribonucleotide biosynthesis, ADP/GDP/CDP/UDP => dATP/dGTP/dCTP/dUTP (module M00053, complete in this genome):
1) ADP => dADP. dADP + Thioredoxin disulfide + H2O <=> Thioredoxin + ADP (R02017, EC 1.17.4.1). Catalysed by ribonucleoside-diphosphate reductase alpha chain: nrdE; ribonucleoside-diphosphate reductase beta chain: nrdF.
2) dADP => dATP. ATP + dADP <=> ADP + dATP (R01137, EC 2.7.4.6). Catalysed by nucleoside-diphosphate kinase: ndk.
3) New starting compound: GDP => dGDP. dGDP + Thioredoxin disulfide + H2O <=> GDP + Thioredoxin (R02019, EC 1.17.4.1). Catalysed by ribonucleoside-diphosphate reductase alpha chain: nrdE; ribonucleoside-diphosphate reductase beta chain: nrdF.
4) dGDP => dGTP. ATP + dGDP <=> ADP + dGTP (R01857, EC 2.7.4.6). Catalysed by nucleoside-diphosphate kinase: ndk.
5) New starting compound: CDP => dCDP. dCDP + Thioredoxin disulfide + H2O <=> Thioredoxin + CDP (R02024, EC 1.17.4.1). Catalysed by ribonucleoside-diphosphate reductase alpha chain: nrdE; ribonucleoside-diphosphate reductase beta chain: nrdF.
6) dCDP <=> dCTP. ATP + dCDP <=> ADP + dCTP (R02326, EC 2.7.4.6). Catalysed by nucleoside-diphosphate kinase: ndk.
7) New starting compound: UDP => dUDP. Reaction R02018 (nrdE, nrdF), as in step 1 of module M00938.
8) dUDP <=> dUTP. Reaction R02331 (ndk), as in step 2 of module M00938.

Pyrimidine degradation, uracil => beta-alanine, thymine => 3-aminoisobutanoate (module M00046, partly present):
1) Uracil <=> 5,6-Dihydrouracil. 5,6-Dihydrouracil + NAD+ <=> Uracil + NADH + H+ (R00977, EC 1.3.1.1). Catalysed by dihydropyrimidine dehydrogenase (NAD+) subunit PreA: HL652_16000.
2) 5,6-Dihydrouracil <=> 3-Ureidopropionate. 5,6-Dihydrouracil + H2O <=> 3-Ureidopropionate (R02269, EC 3.5.2.2). Catalysed by dihydropyrimidinase: hydA (HL652_10770).
3) 3-Ureidopropionate => beta-Alanine. 3-Ureidopropionate + H2O <=> beta-Alanine + CO2 + Ammonia (R00905, EC 3.5.1.6). Catalysed by beta-ureidopropionase: HL652_03270, HL652_10775.
4) New starting compound: Thymine <=> (R)-5,6-Dihydrothymine. (R)-5,6-Dihydrothymine + NAD+ <=> Thymine + NADH + H+ (R11026, EC 1.3.1.1). Catalysed by dihydropyrimidine dehydrogenase (NAD+) subunit PreA: HL652_16000.
5) (R)-5,6-Dihydrothymine <=> (R)-3-Ureidoisobutyrate. (R)-5,6-Dihydrothymine + H2O <=> (R)-3-Ureidoisobutyrate (R03055, EC 3.5.2.2). Catalysed by dihydropyrimidinase: hydA.
6) (R)-3-Ureidoisobutyrate => (R)-3-Amino-2-methylpropanoate. (R)-3-Ureidoisobutyrate + H2O <=> (R)-3-Amino-2-methylpropanoate + CO2 + Ammonia (R04666, EC 3.5.1.6). Catalysed by beta-ureidopropionase: HL652_03270, HL652_10775.

De novo pyrimidine biosynthesis, glutamine (+ PRPP) => UMP (module M00051, partly present):
1) L-Glutamine => Carbamoyl phosphate. 2 ATP + L-Glutamine + HCO3- + H2O <=> 2 ADP + Orthophosphate + L-Glutamate + Carbamoyl phosphate (R00575, EC 6.3.5.5). Catalysed by carbamoyl-phosphate synthase large subunit: carB (HL652_08140); carbamoyl-phosphate synthase small subunit: carA (HL652_08145).
2) Carbamoyl phosphate => N-Carbamoyl-L-aspartate. Carbamoyl phosphate + L-Aspartate <=> Orthophosphate + N-Carbamoyl-L-aspartate (R01397, EC 2.1.3.2). Catalysed by aspartate carbamoyltransferase catalytic subunit: HL652_08160.
3) N-Carbamoyl-L-aspartate <=> (S)-Dihydroorotate. (S)-Dihydroorotate + H2O <=> N-Carbamoyl-L-aspartate (R01993, EC 3.5.2.3). Catalysed by dihydroorotase: HL652_08155.
4) (S)-Dihydroorotate <=> Orotate. (S)-Dihydroorotate + Quinone <=> Orotate + Hydroquinone (R01868, EC 1.3.5.2). Catalysed by dihydroorotate dehydrogenase: HL652_07015.
5) Orotate + 5-Phospho-alpha-D-ribose 1-diphosphate <=> Orotidine 5'-phosphate. Orotidine 5'-phosphate + Diphosphate <=> Orotate + 5-Phospho-alpha-D-ribose 1-diphosphate (R01870, EC 2.4.2.10). Catalysed by orotate phosphoribosyltransferase: HL652_18150.
6) Orotidine 5'-phosphate => UMP. Orotidine 5'-phosphate <=> UMP + CO2 (R00965, EC 4.1.1.23). Catalysed by orotidine-5'-phosphate decarboxylase: pyrF (HL652_08135).

Further reactions:
* Uracil => (Z)-3-Ureidoacrylate peracid. Uracil + Reduced FMN + Oxygen <=> (Z)-3-Ureidoacrylate peracid + FMN (R09936, EC 1.14.99.46). Catalysed by pyrimidine oxygenase: HL652_06285, HL652_16070.
* Uracil => UMP. UMP + Diphosphate <=> Uracil + 5-Phospho-alpha-D-ribose 1-diphosphate (R00966, EC 2.4.2.9). Catalysed by uracil phosphoribosyltransferase: upp (HL652_00040); pyrimidine operon attenuation protein / uracil phosphoribosyltransferase: pyrR (HL652_08165).
* UMP => Uridine. UMP + H2O <=> Uridine + Orthophosphate (R00963, EC 3.1.3.5, 3.1.3.-). Catalysed by 5'-nucleotidase: HL652_15970, HL652_15975; 5'-nucleotidase: HL652_17740; pyrimidine 5'-nucleotidase: HL652_09605.
* Uracil <=> Pseudouridine 5'-phosphate. Uracil + D-Ribose 5-phosphate <=> Pseudouridine 5'-phosphate + H2O (R01055, EC 4.2.1.70). Catalysed by pseudouridylate synthase: HL652_08935.
* Uridine => Uracil. Uridine + H2O <=> Uracil + D-Ribose (R01080, EC 3.2.2.3). Catalysed by inosine/uridine nucleosidase: HL652_13155.
* dUMP => dUDP. ATP + dUMP <=> ADP + dUDP (R02098, EC 2.7.4.9). Catalysed by dTMP kinase: HL652_13370.
* dUMP => Deoxyuridine. dUMP + H2O <=> Deoxyuridine + Orthophosphate (R02102, EC 3.1.3.5, 3.1.3.-). Catalysed by 5'-nucleotidase: HL652_15970, HL652_15975; 5'-nucleotidase: HL652_17740; pyrimidine 5'-nucleotidase: HL652_09605.
* Deoxyuridine => dUMP. ATP + Deoxyuridine <=> ADP + dUMP (R02099, EC 2.7.1.21). Catalysed by thymidine kinase: HL652_13500.
* Deoxyuridine <=> Uracil. Deoxyuridine + Orthophosphate <=> Uracil + 2-Deoxy-D-ribose 1-phosphate (R02484, EC 2.4.2.4). Catalysed by thymidine phosphorylase: HL652_13170.
* dTMP => Thymidine. dTMP + H2O <=> Thymidine + Orthophosphate (R01569, EC 3.1.3.5, 3.1.3.-). Catalysed by 5'-nucleotidase: HL652_15970, HL652_15975; 5'-nucleotidase: HL652_17740; pyrimidine 5'-nucleotidase: HL652_09605.
* Thymidine => dTMP. ATP + Thymidine <=> ADP + dTMP (R01567, EC 2.7.1.21). Catalysed by thymidine kinase: HL652_13500.
* Thymidine <=> Thymine + 2-Deoxy-D-ribose 1-phosphate. Thymidine + Orthophosphate <=> Thymine + 2-Deoxy-D-ribose 1-phosphate (R01570, EC 2.4.2.4). Catalysed by thymidine phosphorylase: HL652_13170.
* dTTP => dTMP. dTTP + H2O <=> dTMP + Diphosphate (R11323, EC 3.6.1.-). Catalysed by nucleoside triphosphate pyrophosphatase: maf (HL652_13055).
* UTP => UMP. UTP + H2O <=> UMP + Diphosphate (R00662, EC 3.6.1.-). Catalysed by nucleoside triphosphate pyrophosphatase: maf.
* CTP => CMP. CTP + H2O <=> CMP + Diphosphate (R00515, EC 3.6.1.-). Catalysed by nucleoside triphosphate pyrophosphatase: maf.
* Cytosine => Uracil. Cytosine + H2O <=> Uracil + Ammonia (R00974, EC 3.5.4.1). Catalysed by cytosine/creatinine deaminase: HL652_10605; cytosine/creatinine deaminase: HL652_14505.
* CMP => Cytidine. CMP + H2O <=> Cytidine + Orthophosphate (R00511, EC 3.1.3.5, 3.1.3.-). Catalysed by 5'-nucleotidase: HL652_15970, HL652_15975; 5'-nucleotidase: HL652_17740; pyrimidine 5'-nucleotidase: HL652_09605.
* CMP <=> CDP. ATP + CMP <=> ADP + CDP (R00512, EC 2.7.4.25). Catalysed by CMP/dCMP kinase: cmk (HL652_05170).
* dCMP => Deoxycytidine. dCMP + H2O <=> Deoxycytidine + Orthophosphate (R01664, EC 3.1.3.5, 3.1.3.-). Catalysed by 5'-nucleotidase: HL652_15970, HL652_15975; 5'-nucleotidase: HL652_17740; pyrimidine 5'-nucleotidase: HL652_09605.
* dCMP <=> dCDP. ATP + dCMP <=> ADP + dCDP (R01665, EC 2.7.4.25). Catalysed by CMP/dCMP kinase: cmk.
* 2'-Deoxy-5-hydroxymethylcytidine-5'-diphosphate => 2'-Deoxy-5-hydroxymethylcytidine-5'-triphosphate. 2'-Deoxy-5-hydroxymethylcytidine-5'-diphosphate + ATP <=> 2'-Deoxy-5-hydroxymethylcytidine-5'-triphosphate + ADP (R00139, EC 2.7.4.6). Catalysed by nucleoside-diphosphate kinase: ndk.
* Deoxycytidine => Deoxyuridine. Deoxycytidine + H2O <=> Deoxyuridine + Ammonia (R02485, EC 3.5.4.5). Catalysed by cytidine deaminase: HL652_13175.
* dCTP => dUTP. dCTP + H2O <=> dUTP + Ammonia (R02325, EC 3.5.4.13). Catalysed by dCTP deaminase: HL652_18530.
* Cytidine => Uridine. Cytidine + H2O <=> Uridine + Ammonia (R01878, EC 3.5.4.5). Catalysed by cytidine deaminase: HL652_13175.
* 5-Methylcytosine => Thymine. 5-Methylcytosine + H2O <=> Thymine + Ammonia (R01411, EC 3.5.4.1). Catalysed by cytosine/creatinine deaminase: HL652_10605; cytosine/creatinine deaminase: HL652_14505.

Compounds on the reference map, across all species:
UDP; DNA; RNA; CMP; CTP; L-Glutamine; UTP; Urea; beta-Alanine; UMP; Uracil; CDP; 5-Phospho-alpha-D-ribose 1-diphosphate; Carbamoyl phosphate; Thymine; Thymidine; 3-Oxopropanoate; dCMP; Orotate; Uridine; (S)-Dihydroorotate; dTDP; dTMP; dUMP; Cytosine; Malonate; 5,6-Dihydrouracil; N-Carbamoyl-L-aspartate; dCTP; dTTP; dUTP; Cytidine; Deoxyuridine; 2-Deoxy-D-ribose 1-phosphate; dCDP; Barbiturate; Deoxycytidine; 3',5'-Cyclic CMP; 3-Hydroxypropanoate; Orotidine 5'-phosphate; Pseudouridine 5'-phosphate; (R)-3-Amino-2-methylpropanoate; dUDP; 3'-UMP; Carbamate; Pseudouridine; Methylmalonate; 2',3'-Cyclic CMP; 2',3'-Cyclic UMP; 5-Methylcytosine; 3-Ureidopropionate; 5-Hydroxymethyldeoxycytidylate; 5-Methylbarbiturate; 3'-CMP; P1,P4-Bis(5'-uridyl) tetraphosphate; 2'-Deoxy-5-hydroxymethylcytidine-5'-diphosphate; 2'-Deoxy-5-hydroxymethylcytidine-5'-triphosphate; 3-Oxo-3-ureidopropanoate; (Z)-3-Ureidoacrylate peracid; (Z)-3-Peroxyaminoacrylate; Aminoacrylate; Ureidoacrylate; 3-Oxo-3-ureidoisobutyrate; (R)-5,6-Dihydrothymine; (R)-3-Ureidoisobutyrate; 3',5'-Cyclic UMP

Modules complete in this genome:
* Pyrimidine ribonucleotide biosynthesis, UMP => UDP/UTP,CDP/CTP (M00052)
* Deoxyribonucleotide biosynthesis, ADP/GDP/CDP/UDP => dATP/dGTP/dCTP/dUTP (M00053)
* Pyrimidine deoxyribonucleotide biosynthesis, UDP => dTTP (M00938)

Related pathways:
* Pentose phosphate pathway; Arginine biosynthesis; Alanine, aspartate and glutamate metabolism; Valine, leucine and isoleucine degradation; beta-Alanine metabolism
